Coenzyme A biosynthesis in Pseudoclavibacter helvolus

Class: Cofactor biosynthesis. Proteins placed by automatic annotation (unreviewed entries).

Sub-pathway: CoA from (R)-pantothenate
Step 1 of 5: pantothenate kinase (EC 2.7.1.33). Genes: coaA (FHX72_002846, A0A7W4YH81)
  (R)-pantothenate + ATP = (R)-4'-phosphopantothenate + ADP + H(+) [RHEA:16373]
Step 3 of 5: phosphopantothenoylcysteine decarboxylase (EC 4.1.1.36); phosphopantothenate--cysteine ligase (CTP) (EC 6.3.2.5). Genes: coaBC (FHX72_000668, A0A7W4ULA7)
  N-[(R)-4-phosphopantothenoyl]-L-cysteine + H(+) = (R)-4'-phosphopantetheine + CO2 [RHEA:16793]
  (R)-4'-phosphopantothenate + L-cysteine + CTP = N-[(R)-4-phosphopantothenoyl]-L-cysteine + CMP + diphosphate + H(+) [RHEA:19397]
Step 4 of 5: pantetheine-phosphate adenylyltransferase (EC 2.7.7.3). Genes: coaD (FHX72_001799, A0A7W4YEX2)
  (R)-4'-phosphopantetheine + ATP + H(+) = 3'-dephospho-CoA + diphosphate [RHEA:19801]
Step 5 of 5: dephospho-CoA kinase (EC 2.7.1.24). Genes: coaE (FHX72_000626, A0A7W4UL77)
  3'-dephospho-CoA + ATP = ADP + CoA + H(+) [RHEA:18245]
